Glycolysis/gluconeogenesis in Actinomyces sp HPA0247
Subsystem of AGORA2 Actinomyces sp HPA0247, a genome-scale metabolic model of Actinomyces sp HPA0247, version 2.01. It holds 21 reactions and 20 genes.

- Acetate + ATP + CoA => Acetyl-CoA + AMP + Diphosphate in the cytosol. Acetyl Coenzyme A Synthetase (EC 6.2.1.1), no gene assigned.
- S-Acetyldihydrolipoamide + CoA <=> Acetyl-CoA + dihydrolipoamide in the cytosol. pyruvate dehydrogenase (dihydrolipoamide) reversible (EC 2.3.1.12), encoded by HMPREF1478_RS07820.
- dihydrolipoamide + NAD+ => H+ + lipoamide + NADH in the cytosol. pyruvate dehydrogenase (dihydrolipoamide dehydrogenase) (EC 1.8.1.4), encoded by HMPREF1478_RS08265 or HMPREF1478_RS07815.
- Ethanol + NAD+ <=> Acetaldehyde + H+ + NADH in the cytosol. alcohol dehydrogenase (ethanol) (EC 1.1.1.1, 1.1.1.71), encoded by HMPREF1478_RS06270.
- D-Glycerate 2-phosphate <=> H2O + Phosphoenolpyruvate in the cytosol. Enolase (EC 4.2.1.11), encoded by HMPREF1478_RS00840.
- ADP + H+ + Phosphoenolpyruvate => ATP + Pyruvate in the cytosol. Pyruvate Kinase (EC 2.7.1.40), encoded by HMPREF1478_RS08815.
- L-lactate + NAD+ <=> H+ + NADH + Pyruvate in the cytosol. L-Lactate Dehydrogenase (EC 1.1.1.27), encoded by HMPREF1478_RS09810.
- ATP + phosphate + Pyruvate => AMP + H+ + Phosphoenolpyruvate + Diphosphate in the cytosol. Pyruvate,phosphate dikinase. (EC 2.7.9.1), encoded by HMPREF1478_RS04625.
- beta D-glucose <=> D-glucose in the cytosol. aldose 1-epimerase (glucose), reversible (EC 5.1.3.3), encoded by HMPREF1478_RS06005.
- ATP + D-Glucose 1-phosphate + H+ => ADP alpha-D-glucoside(2-) + Diphosphate in the cytosol. glucose-1-phosphate adenylyltransferase (EC 2.7.7.27), encoded by unknown gene and HMPREF1478_RS09060.
- GTP + Oxaloacetate => CO2 + GDP + Phosphoenolpyruvate in the cytosol. Phosphoenolpyruvate Carboxykinase (GTP) (EC 4.1.1.32), encoded by HMPREF1478_RS02360.
- D-Glycerate 2-phosphate <=> 3-Phospho-D-glycerate in the cytosol. Phosphoglycerate Mutase (EC 5.4.2.1, 5.4.2.11, 5.4.2.12), encoded by HMPREF1478_RS04445 or HMPREF1478_RS09445.
- 3-Phospho-D-glycerate + ATP <=> 3-Phospho-D-glyceroyl phosphate + ADP in the cytosol. Phosphoglycerate Kinase (EC 2.7.2.3), encoded by HMPREF1478_RS08690.
- Glyceraldehyde 3-phosphate + NAD+ + phosphate <=> 3-Phospho-D-glyceroyl phosphate + H+ + NADH in the cytosol. Glyceraldehyde-3-Phosphate Dehydrogenase (EC 1.2.1.12, 1.2.1.59), encoded by HMPREF1478_RS08695.
- D-Glucose 1-phosphate <=> D-Glucose 6-phosphate in the cytosol. Phosphoglucomutase (EC 5.4.2.2, 5.4.2.5, 5.4.2.8), encoded by HMPREF1478_RS02685.
- D-Glucose 6-phosphate <=> beta-D-glucose 6-phosphate in the cytosol. alpha-D-Glucose 6-phosphate ketol-isomerase (EC 5.3.1.9), encoded by HMPREF1478_RS01055.
- beta-D-glucose 6-phosphate <=> D-Fructose 6-phosphate in the cytosol. beta-D-Glucose 6-phosphate ketol-isomerase (EC 5.3.1.9), encoded by HMPREF1478_RS01055.
- D-Fructose 6-phosphate + Diphosphate => D-Fructose 1,6-bisphosphate + H+ + phosphate in the cytosol. Pyrophosphate--fructose 6-phosphate 1-phosphotransferase, beta subunit (EC 2.7.1.90), encoded by HMPREF1478_RS05475.
- D-Fructose 1,6-bisphosphate <=> Dihydroxyacetone phosphate + Glyceraldehyde 3-phosphate in the cytosol. Fructose-Bisphosphate Aldolase (EC 4.1.2.13), encoded by HMPREF1478_RS02055.
- Dihydroxyacetone phosphate <=> Glyceraldehyde 3-phosphate in the cytosol. Triose-Phosphate Isomerase (EC 5.3.1.1), encoded by HMPREF1478_RS08685.
- D-Glucose 6-phosphate <=> D-Fructose 6-phosphate in the cytosol. Glucose-6-Phosphate Isomerase (EC 5.3.1.9), encoded by HMPREF1478_RS01055.